A KEGG organism pathway
Organism: Francisella salimarina (Prokaryotes > Bacteria > other Gammaproteobacteria > Francisella)
Projected from a reference pathway through KEGG orthologs, so not all of it need apply to this organism.

## Reactions
- UDP-N-acetyl-alpha-D-glucosamine => UDP-N-acetyl-3-(1-carboxyvinyl)-D-glucosamine. Phosphoenolpyruvate + UDP-N-acetyl-alpha-D-glucosamine <=> UDP-N-acetyl-3-(1-carboxyvinyl)-D-glucosamine + Orthophosphate (R00660, EC 2.5.1.7). Catalysed by UDP-N-acetylglucosamine 1-carboxyvinyltransferase: KQR59_02175.
- UDP-N-acetyl-3-(1-carboxyvinyl)-D-glucosamine => UDP-N-acetylmuramate. UDP-N-acetylmuramate + NAD+ <=> UDP-N-acetyl-3-(1-carboxyvinyl)-D-glucosamine + NADH + H+ (R03191, EC 1.3.1.98). Catalysed by UDP-N-acetylmuramate dehydrogenase: murB (KQR59_02180).
- UDP-N-acetylmuramate => UDP-N-acetylmuramoyl-L-alanine. ATP + UDP-N-acetylmuramate + L-Alanine <=> ADP + Orthophosphate + UDP-N-acetylmuramoyl-L-alanine (R03193, EC 6.3.2.8). Catalysed by UDP-N-acetylmuramate--alanine ligase: murC (KQR59_00330).
- UDP-N-acetylmuramoyl-L-alanine => UDP-N-acetylmuramoyl-L-alanyl-D-glutamate. ATP + UDP-N-acetylmuramoyl-L-alanine + D-Glutamate <=> ADP + Orthophosphate + UDP-N-acetylmuramoyl-L-alanyl-D-glutamate (R02783, EC 6.3.2.9). Catalysed by UDP-N-acetylmuramoylalanine--D-glutamate ligase: murD (KQR59_02665).
- UDP-N-acetylmuramoyl-L-alanyl-gamma-D-glutamyl-L-lysine + D-Alanyl-D-alanine => UDPMurNAc(oyl-L-Ala-D-gamma-Glu-L-Lys-D-Ala-D-Ala). ATP + UDP-N-acetylmuramoyl-L-alanyl-gamma-D-glutamyl-L-lysine + D-Alanyl-D-alanine <=> ADP + Orthophosphate + UDPMurNAc(oyl-L-Ala-D-gamma-Glu-L-Lys-D-Ala-D-Ala) (R04573, EC 6.3.2.10). Catalysed by UDP-N-acetylmuramoyl-tripeptide--D-alanyl-D-alanine ligase: KQR59_02580.
- UDPMurNAc(oyl-L-Ala-D-gamma-Glu-L-Lys-D-Ala-D-Ala) + di-trans,poly-cis-Undecaprenyl phosphate => MurAc(oyl-L-Ala-D-gamma-Glu-L-Lys-D-Ala-D-Ala)-diphospho-undecaprenol. UDPMurNAc(oyl-L-Ala-D-gamma-Glu-L-Lys-D-Ala-D-Ala) + di-trans,poly-cis-Undecaprenyl phosphate <=> UMP + MurAc(oyl-L-Ala-D-gamma-Glu-L-Lys-D-Ala-D-Ala)-diphospho-undecaprenol (R05629, EC 2.7.8.13). Catalysed by phospho-N-acetylmuramoyl-pentapeptide-transferase: mraY (KQR59_02660).
- MurAc(oyl-L-Ala-D-gamma-Glu-L-Lys-D-Ala-D-Ala)-diphospho-undecaprenol => Undecaprenyl-diphospho-N-acetylmuramoyl-(N-acetylglucosamine)-L-alanyl-gamma-D-glutamyl-L-lysyl-D-alanyl-D-alanine. MurAc(oyl-L-Ala-D-gamma-Glu-L-Lys-D-Ala-D-Ala)-diphospho-undecaprenol + UDP-N-acetyl-alpha-D-glucosamine <=> Undecaprenyl-diphospho-N-acetylmuramoyl-(N-acetylglucosamine)-L-alanyl-gamma-D-glutamyl-L-lysyl-D-alanyl-D-alanine + UDP (R05662, EC 2.4.1.227). Catalysed by UDP-N-acetylglucosamine--N-acetylmuramyl-(pentapeptide) pyrophosphoryl-undecaprenol N-acetylglucosamine transferase: murG (KQR59_06095).
- UDP-N-acetylmuramoyl-L-alanyl-D-glutamate => UDP-N-acetylmuramoyl-L-alanyl-gamma-D-glutamyl-meso-2,6-diaminopimelate. ATP + UDP-N-acetylmuramoyl-L-alanyl-D-glutamate + meso-2,6-Diaminoheptanedioate <=> ADP + Orthophosphate + UDP-N-acetylmuramoyl-L-alanyl-gamma-D-glutamyl-meso-2,6-diaminopimelate (R02788, EC 6.3.2.13). Catalysed by UDP-N-acetylmuramoyl-L-alanyl-D-glutamate--2,6-diaminopimelate ligase: KQR59_02570.
- UDP-N-acetylmuramoyl-L-alanyl-gamma-D-glutamyl-meso-2,6-diaminopimelate + D-Alanyl-D-alanine => UDP-N-acetylmuramoyl-L-alanyl-D-glutamyl-6-carboxy-L-lysyl-D-alanyl-D-alanine. ATP + UDP-N-acetylmuramoyl-L-alanyl-gamma-D-glutamyl-meso-2,6-diaminopimelate + D-Alanyl-D-alanine <=> ADP + Orthophosphate + UDP-N-acetylmuramoyl-L-alanyl-D-glutamyl-6-carboxy-L-lysyl-D-alanyl-D-alanine (R04617, EC 6.3.2.10). Catalysed by UDP-N-acetylmuramoyl-tripeptide--D-alanyl-D-alanine ligase: KQR59_02580.
- UDP-N-acetylmuramoyl-L-alanyl-D-glutamyl-6-carboxy-L-lysyl-D-alanyl-D-alanine + di-trans,poly-cis-Undecaprenyl phosphate => Undecaprenyl-diphospho-N-acetylmuramoyl-L-alanyl-D-glutamyl-meso-2,6-diaminopimeloyl-D-alanyl-D-alanine. UDP-N-acetylmuramoyl-L-alanyl-D-glutamyl-6-carboxy-L-lysyl-D-alanyl-D-alanine + di-trans,poly-cis-Undecaprenyl phosphate <=> UMP + Undecaprenyl-diphospho-N-acetylmuramoyl-L-alanyl-D-glutamyl-meso-2,6-diaminopimeloyl-D-alanyl-D-alanine (R05630, EC 2.7.8.13). Catalysed by phospho-N-acetylmuramoyl-pentapeptide-transferase: mraY.
- Undecaprenyl-diphospho-N-acetylmuramoyl-L-alanyl-D-glutamyl-meso-2,6-diaminopimeloyl-D-alanyl-D-alanine => Undecaprenyl-diphospho-N-acetylmuramoyl-(N-acetylglucosamine)-L-alanyl-D-glutamyl-meso-2,6-diaminopimeloyl-D-alanyl-D-alanine. Undecaprenyl-diphospho-N-acetylmuramoyl-L-alanyl-D-glutamyl-meso-2,6-diaminopimeloyl-D-alanyl-D-alanine + UDP-N-acetyl-alpha-D-glucosamine <=> Undecaprenyl-diphospho-N-acetylmuramoyl-(N-acetylglucosamine)-L-alanyl-D-glutamyl-meso-2,6-diaminopimeloyl-D-alanyl-D-alanine + UDP (R05032, EC 2.4.1.227). Catalysed by UDP-N-acetylglucosamine--N-acetylmuramyl-(pentapeptide) pyrophosphoryl-undecaprenol N-acetylglucosamine transferase: murG.
- UDP-N-acetyl-3-(1-carboxyvinyl)-D-glucosamine => UDP-N-acetylmuramate. UDP-N-acetylmuramate + NADP+ <=> UDP-N-acetyl-3-(1-carboxyvinyl)-D-glucosamine + NADPH + H+ (R03192, EC 1.3.1.98). Catalysed by UDP-N-acetylmuramate dehydrogenase: murB.
- D-Alanine <=> D-Alanyl-D-alanine. ATP + 2 D-Alanine <=> ADP + Orthophosphate + D-Alanyl-D-alanine (R01150, EC 6.3.2.4). Catalysed by D-alanine-D-alanine ligase: KQR59_00765.
- trans,trans-Farnesyl diphosphate => di-trans,poly-cis-Undecaprenyl diphosphate. trans,trans-Farnesyl diphosphate + 8 Isopentenyl diphosphate <=> di-trans,poly-cis-Undecaprenyl diphosphate + 8 Diphosphate (R06447, EC 2.5.1.31). Catalysed by undecaprenyl diphosphate synthase: uppS (KQR59_01100).

## Other genes on the map
- ftsW (KQR59_02670): putative lipid II flippase FtsW [K03588; EC 2.4.99.28]
- KQR59_02970: penicillin-binding protein 2 [K03587; EC 3.4.16.4]
- KQR59_04630: D-alanyl-D-alanine carboxypeptidase [K07258; EC 3.4.16.4]
- dacB (KQR59_03120): D-alanyl-D-alanine carboxypeptidase/D-alanyl-D-alanine-endopeptidase [K07259; EC 3.4.16.4, 3.4.21.-]
- dacB (KQR59_04590): D-alanyl-D-alanine carboxypeptidase/D-alanyl-D-alanine-endopeptidase [K07259; EC 3.4.16.4, 3.4.21.-]
- KQR59_05465: serine hydrolase [K21469; EC 3.4.16.4]
- KQR59_05380: D-alanyl-D-alanine carboxypeptidase family protein [K07260; EC 3.4.17.14]

Name of this pathway: Peptidoglycan biosynthesis - Francisella salimarina
KEGG pathway fsr00550
Class: Metabolism > Glycan biosynthesis and metabolism

Peptidoglycan is a macromolecule made of long aminosugar strands cross-linked by short peptides. It forms the cell wall in bacteria surrounding the cytoplasmic membrane. The glycan strands are typically comprised of repeating N-acetylglucosamine (GlcNAc) and N-acetylmuramic acid (MurNAc) disaccharides. Each MurNAc is linked to a peptide of three to five amino acid residues. Disaccharide subunits are first assembled on the cytoplasmic side of the bacterial membrane on a polyisoprenoid anchor (lipid I and II). Polymerization of disaccharide subunits by transglycosylases and cross-linking of glycan strands by transpeptidases occur on the other side of the membrane. Bacterial cell wall biosynthesis inhibitors form a major class of antibiotics.
